# Phenylalanine, tyrosine and tryptophan biosynthesis - Pectobacterium quasiaquaticum
KEGG pathway pqu00400
Organism: Pectobacterium quasiaquaticum (Prokaryotes > Bacteria > Enterobacteria > Pectobacterium)
The steps and any description are KEGG's general ones. This genome's genes are matched to them by orthology.
Class: Metabolism > Amino acid metabolism

Shikimate pathway, phosphoenolpyruvate + erythrose-4P => chorismate (module M00022, complete in this genome):
Step 1: Phosphoenolpyruvate + D-Erythrose 4-phosphate => 2-Dehydro-3-deoxy-D-arabino-heptonate 7-phosphate. Phosphoenolpyruvate + D-Erythrose 4-phosphate + H2O <=> 2-Dehydro-3-deoxy-D-arabino-heptonate 7-phosphate + Orthophosphate (R01826, EC 2.5.1.54). Catalysed by 3-deoxy-7-phosphoheptulonate synthase: IG609_004935, IG609_012020, aroG (IG609_013905).
Step 2: 2-Dehydro-3-deoxy-D-arabino-heptonate 7-phosphate => 3-Dehydroquinate. 2-Dehydro-3-deoxy-D-arabino-heptonate 7-phosphate <=> 3-Dehydroquinate + Orthophosphate (R03083, EC 4.2.3.4). Catalysed by 3-dehydroquinate synthase: aroB (IG609_018370).
Step 3: 3-Dehydroquinate <=> 3-Dehydroshikimate. 3-Dehydroquinate <=> 3-Dehydroshikimate + H2O (R03084, EC 4.2.1.10). Catalysed by 3-dehydroquinate dehydratase II: aroQ (IG609_001285).
Step 4: 3-Dehydroshikimate <=> Shikimate. Shikimate + NADP+ <=> 3-Dehydroshikimate + NADPH + H+ (R02413, EC 1.1.1.25). Catalysed by shikimate dehydrogenase: aroE (IG609_017885).
Step 5: Shikimate => Shikimate 3-phosphate. ATP + Shikimate <=> ADP + Shikimate 3-phosphate (R02412, EC 2.7.1.71). Catalysed by shikimate kinase: aroK (IG609_018375), aroL (IG609_015075).
Step 6: Shikimate 3-phosphate <=> 5-O-(1-Carboxyvinyl)-3-phosphoshikimate. Phosphoenolpyruvate + Shikimate 3-phosphate <=> Orthophosphate + 5-O-(1-Carboxyvinyl)-3-phosphoshikimate (R03460, EC 2.5.1.19). Catalysed by 3-phosphoshikimate 1-carboxyvinyltransferase: aroA (IG609_008280).
Step 7: 5-O-(1-Carboxyvinyl)-3-phosphoshikimate => Chorismate. 5-O-(1-Carboxyvinyl)-3-phosphoshikimate <=> Chorismate + Orthophosphate (R01714, EC 4.2.3.5). Catalysed by chorismate synthase: aroC (IG609_006355).

Tryptophan biosynthesis, chorismate => tryptophan (module M00023, complete in this genome):
Step 1: Chorismate => Anthranilate. Chorismate + Ammonia <=> Anthranilate + Pyruvate + H2O (R00985, EC 4.1.3.27). Catalysed by anthranilate synthase component I: IG609_009920; anthranilate synthase component II: IG609_009915. Alternatively: Chorismate + L-Glutamine <=> Anthranilate + Pyruvate + L-Glutamate (R00986, EC 4.1.3.27). Catalysed by anthranilate synthase component I: IG609_009920; anthranilate synthase component II: IG609_009915.
Step 2: Anthranilate <=> N-(5-Phospho-D-ribosyl)anthranilate. N-(5-Phospho-D-ribosyl)anthranilate + Diphosphate <=> Anthranilate + 5-Phospho-alpha-D-ribose 1-diphosphate (R01073, EC 2.4.2.18). Catalysed by anthranilate phosphoribosyltransferase: trpD (IG609_009910).
Step 3: N-(5-Phospho-D-ribosyl)anthranilate <=> 1-(2-Carboxyphenylamino)-1-deoxy-D-ribulose 5-phosphate (R03509, EC 5.3.1.24). Catalysed by indole-3-glycerol phosphate synthase / phosphoribosylanthranilate isomerase: trpCF (IG609_009905).
Step 4: 1-(2-Carboxyphenylamino)-1-deoxy-D-ribulose 5-phosphate <=> Indoleglycerol phosphate. 1-(2-Carboxyphenylamino)-1-deoxy-D-ribulose 5-phosphate <=> Indoleglycerol phosphate + CO2 + H2O (R03508, EC 4.1.1.48). Catalysed by indole-3-glycerol phosphate synthase / phosphoribosylanthranilate isomerase: trpCF.
Step 5: Indoleglycerol phosphate <=> L-Tryptophan. L-Serine + Indoleglycerol phosphate <=> L-Tryptophan + D-Glyceraldehyde 3-phosphate + H2O (R02722, EC 4.2.1.20). Catalysed by tryptophan synthase alpha chain: trpA (IG609_009895); tryptophan synthase beta chain: trpB (IG609_009900).

Phenylalanine biosynthesis, chorismate => phenylpyruvate => phenylalanine (module M00024, complete in this genome):
Step 1: Chorismate <=> Prephenate (R01715, EC 5.4.99.5). Catalysed by chorismate mutase: IG609_013505; chorismate mutase / prephenate dehydratase: pheA (IG609_004945); chorismate mutase / prephenate dehydrogenase: tyrA (IG609_004940).
Step 2: Prephenate => Phenylpyruvate. Prephenate <=> Phenylpyruvate + H2O + CO2 (R01373, EC 4.2.1.51). Catalysed by chorismate mutase / prephenate dehydratase: pheA.
Step 3: Phenylpyruvate <=> L-Phenylalanine. L-Phenylalanine + 2-Oxoglutarate <=> Phenylpyruvate + L-Glutamate (R00694, EC 2.6.1.1, 2.6.1.57, 2.6.1.9). Catalysed by aspartate aminotransferase: IG609_008530; histidinol-phosphate aminotransferase: hisC (IG609_008330); aromatic-amino-acid transaminase: IG609_016535.

Tyrosine biosynthesis, chorismate => HPP => tyrosine (module M00025, complete in this genome):
Step 1: Chorismate <=> Prephenate. Reaction R01715 (IG609_013505, pheA, tyrA), as in step 1 of module M00024.
Step 2: Prephenate <=> 3-(4-Hydroxyphenyl)pyruvate. Prephenate + NAD+ <=> 3-(4-Hydroxyphenyl)pyruvate + CO2 + NADH + H+ (R01728, EC 1.3.1.12). Catalysed by chorismate mutase / prephenate dehydrogenase: tyrA.
Step 3: 3-(4-Hydroxyphenyl)pyruvate <=> L-Tyrosine. L-Tyrosine + 2-Oxoglutarate <=> 3-(4-Hydroxyphenyl)pyruvate + L-Glutamate (R00734, EC 2.6.1.1, 2.6.1.57, 2.6.1.9). Catalysed by aspartate aminotransferase: IG609_008530; histidinol-phosphate aminotransferase: hisC; aromatic-amino-acid transaminase: IG609_016535.

Further reactions:
- Prephenate => L-Arogenate. Oxaloacetate + L-Arogenate <=> L-Aspartate + Prephenate (R01731, EC 2.6.1.57). Catalysed by aromatic-amino-acid transaminase: IG609_016535.
- L-Arogenate => L-Phenylalanine. L-Arogenate <=> L-Phenylalanine + H2O + CO2 (R00691, EC 4.2.1.51). Catalysed by chorismate mutase / prephenate dehydratase: pheA.
- Indoleglycerol phosphate <=> Indole. Indoleglycerol phosphate <=> Indole + D-Glyceraldehyde 3-phosphate (R02340, EC 4.2.1.20). Catalysed by tryptophan synthase alpha chain: trpA; tryptophan synthase beta chain: trpB.
- Indole => L-Tryptophan. L-Serine + Indole <=> L-Tryptophan + H2O (R00674, EC 4.2.1.20). Catalysed by tryptophan synthase alpha chain: trpA; tryptophan synthase beta chain: trpB.

Modules complete in this genome:
- Shikimate pathway, phosphoenolpyruvate + erythrose-4P => chorismate (M00022)
- Tryptophan biosynthesis, chorismate => tryptophan (M00023)
- Phenylalanine biosynthesis, chorismate => phenylpyruvate => phenylalanine (M00024)
- Tyrosine biosynthesis, chorismate => HPP => tyrosine (M00025)
